EMBL GEMs Lentibacillus halodurans CGMCC 1 3702: Methionine Metabolism
Organism: Lentibacillus halodurans CGMCC 1 3702
14 reactions and 8 genes.
The model file names no subsystems; reactions are grouped by the subsystem or pathway that their identifiers have in BiGG, VMH, KEGG or MetaCyc, so a group may be only a fragment of its pathway.

1. Homoserine O trans acetylase, EC 2.3.1.31
   Acetyl-CoA + L-Homoserine <=> Coenzyme A + O Acetyl L homoserine  (cytosol)
   Genes: WP_090233778.1 or WP_090235614.1

2. O acetylhomoserine  thiol  lyase, EC 2.5.1.49
   Hydrogen sulfide + O Acetyl L homoserine => Acetate + H+ + L-Homocysteine  (cytosol)
   Genes: WP_090235614.1

3. Methionine synthase, EC 2.1.1.13
   5-Methyltetrahydrofolate + L-Homocysteine => H+ + L-Methionine + 5,6,7,8-Tetrahydrofolate  (cytosol)
   Genes: WP_090239974.1

4. Methionine adenosyltransferase, EC 2.5.1.6
   ATP + H2O + L-Methionine => S-Adenosyl-L-methionine + Phosphate + Diphosphate  (cytosol)
   Genes: WP_090234929.1

5. Cytosine 5 methyltransferase, EC 2.1.1.37
   S-Adenosyl-L-methionine + Cytosine <=> S-Adenosyl-L-homocysteine + H+ + 5-Methylcytosine  (cytosol)

6. S-adenosylhomocysteine nucleosidase, EC 3.2.2.9
   S-Adenosyl-L-homocysteine + H2O => Adenine + S-Ribosyl-L-homocysteine  (cytosol)
   Genes: WP_090231994.1

7. S-ribosylhomocysteine cleavage enzyme, EC 4.4.1.21
   S-Ribosyl-L-homocysteine => 4,5-dihydroxy-2,3-pentanedione + L-Homocysteine  (cytosol)
   Genes: WP_090233295.1

8. 4,5-dihydroxy-2,3-pentanedione cyclization (spontaneous)
   4,5-dihydroxy-2,3-pentanedione => H2O + 4-hydroxy-5-methyl-3(2H)-furanone  (cytosol)
   Genes: none (spontaneous)

9. Methionine g lyase, EC 4.4.1.11
   H2O + L-Methionine => 2-Oxobutanoate + Ammonium + Methanethiol  (cytosol)
   Genes: WP_090235622.1

10. Homoserine O-succinyltransferase, EC 2.3.1.46
   L-Homoserine + Succinyl-CoA => Coenzyme A + O-Succinyl-L-homoserine  (cytosol)
   Genes: WP_090233778.1

11. O-succinylhomoserine lyase (L-cysteine), EC 2.5.1.48
   L-Cysteine + O-Succinyl-L-homoserine => L-Cystathionine + H+ + Succinate  (cytosol)
   Genes: WP_090235614.1

12. Cystathionine g lyase, EC 4.4.1.1
   L-Cystathionine + H2O => 2-Oxobutanoate + L-Cysteine + Ammonium  (cytosol)
   Genes: WP_090235622.1

13. Cystathionine b-lyase, EC 4.4.1.8
   L-Cystathionine + H2O => L-Homocysteine + Ammonium + Pyruvate  (cytosol)
   Genes: WP_090234852.1

14. O-succinylhomoserine lyase (H2S), EC 2.5.1.48
   Hydrogen sulfide + O-Succinyl-L-homoserine => H+ + L-Homocysteine + Succinate  (cytosol)
   Genes: WP_090235614.1